Organism: Paraburkholderia dinghuensis. Proteins placed by automatic annotation (unreviewed entries).

Sub-pathway: D-ribose 5-phosphate from D-ribulose 5-phosphate (non-oxidative stage)
Step 1 of 1: ribose-5-phosphate isomerase (EC 5.3.1.6). Genes: rpiA (D1Y85_08940, A0A3N6MUG8)
  aldehydo-D-ribose 5-phosphate = D-ribulose 5-phosphate [RHEA:14657]

Sub-pathway: D-glyceraldehyde 3-phosphate and beta-D-fructose 6-phosphate from D-ribose 5-phosphate and D-xylulose 5-phosphate (non-oxidative stage)
Step 2 of 3: transaldolase (EC 2.2.1.2). Genes: tal (D1Y85_05805, A0A3N6Q7L2)
  D-sedoheptulose 7-phosphate + D-glyceraldehyde 3-phosphate = D-erythrose 4-phosphate + beta-D-fructose 6-phosphate [RHEA:17053]

Sub-pathway: D-ribulose 5-phosphate from D-glucose 6-phosphate (oxidative stage)
Step 1 of 3: glucose-6-phosphate dehydrogenase (NADP(+)) (EC 1.1.1.49); glucose-6-phosphate dehydrogenase [NAD(P)(+)] (EC 1.1.1.363). Genes: zwf (D1Y85_12000, A0A3N6MS33), zwf (D1Y85_01310, A0A3N6N576)
  D-glucose 6-phosphate + NADP(+) = 6-phospho-D-glucono-1,5-lactone + NADPH + H(+) [RHEA:15841]
Step 2 of 3: 6-phosphogluconolactonase (EC 3.1.1.31). Genes: pgl (D1Y85_01315, A0A3N6QB27)
  6-phospho-D-glucono-1,5-lactone + H2O = 6-phospho-D-gluconate + H(+) [RHEA:12556]
Step 3 of 3: phosphogluconate dehydrogenase (NADP(+)-dependent, decarboxylating) (EC 1.1.1.44). Genes: gndA (D1Y85_14945, A0A3N6MNS7)
  6-phospho-D-gluconate + NADP(+) = D-ribulose 5-phosphate + CO2 + NADPH [RHEA:10116]

Pathway: pentose phosphate pathway (carbohydrate degradation) in Paraburkholderia dinghuensis.
